One subsystem of phaeogem Undaria pinnatifida, a genome-scale metabolic model of Undaria pinnatifida: 4 reactions and 12 genes.

1. fatty-acid--CoA ligase (decanoate), peroxisomal
   decanoate + ATP + coenzyme A → decanoyl-CoA + AMP + diphosphate  (cytosol)
   Genes: (UNPIN0034CG0380) or (UNPIN0837CG0010) or (UNPIN0024CG0380) or (UNPIN1217CG0030) or (UNPIN0034CG0390) or (UNPIN0298CG0030)

2. (S)-Hydroxydecanoyl-CoA hydro-lyase
   (2E)-dec-2-enoyl-CoA + H2O → (S)-3-hydroxydecanoyl-CoA  (cytosol)
   Genes: (UNPIN0409CG0130) or (UNPIN0114CG0240)

3. (S)-Hydroxydecanoyl-CoA:NAD+ oxidoreductase
   (S)-3-hydroxydecanoyl-CoA + NAD+ → 3-oxodecanoyl-CoA + NADH + H+  (cytosol)
   Genes: (UNPIN0409CG0130) or (UNPIN0834CG0100) or (UNPIN0185CG0050) or (UNPIN0037CG0320)

4. Octanoyl-CoA:acetyl-CoA C-acyltransferase
   3-oxodecanoyl-CoA + coenzyme A → octanoyl-CoA + acetyl-CoA  (cytosol)
   Genes: (UNPIN0409CG0130) or (UNPIN0992CG0020)

Subsystem: fatty acid salvage